L-threonine degradation via oxydo-reductase pathway in Vibrio superstes NBRC 103154

Class: Amino-acid degradation. Proteins placed by automatic annotation (unreviewed entries).

Sub-pathway: glycine from L-threonine
Step 1 of 2: L-threonine 3-dehydrogenase (EC 1.1.1.103). Genes: tdh (VSU01S_15180, A0A511QPK5)
  L-threonine + NAD(+) = (2S)-2-amino-3-oxobutanoate + NADH + H(+) [RHEA:13161]
Step 2 of 2: glycine C-acetyltransferase (EC 2.3.1.29). Genes: kbl (VSU01S_15170, A0A511QRR2)
  glycine + acetyl-CoA = (2S)-2-amino-3-oxobutanoate + CoA [RHEA:20736]
